Organism: Homo sapiens
Evidence: text mining, prediction, high-throughput screens or automatic expansion of pathway diagrams; not curated as such by hand

Text-mined or predicted regulation:
1. Transcription factors without a cited paper, each regulates transcription of [this gene product]: RUNX1 [PAZAR, DoRothEA confidence D]

Target: BAP1
Identifier: Q92560
Protein name: Ubiquitin carboxyl-terminal hydrolase BAP1